Organism: Ostreococcus lucimarinus

Inferred computationally, by protein orthology, from the curated rice pathway; names of forms and residue numbers follow that pathway's proteins.

Steps:

Step 1. Phosphoglucomutase
Equation: G6P => G1P
Compartment: cytosol
Catalyst: OSTLU_42958, phosphoglucomutase activity (EC 5.4.2.2)
Where:
  G6P = alpha-D-glucose 6-phosphate(2-)
  G1P = alpha-D-glucose 1-phosphate(2-)
Leads on, in another pathway, to: alpha-D-glucose 6-phosphate <=> fructose-6-phosphate [cytosol]; ADP-glucose pyrophosphorylase (AGPase); Glucose-1-phosphate adenylyltransferase (amyloplast)

Members (1): OSTLU_42958

These steps make up the pathway: Sucrose biosynthesis
Plant Reactome R-OLU-1119465; GO: sucrose biosynthetic process (GO:0005986)

Parent pathway: Carbohydrate metabolism